A KEGG organism pathway
Organism: Arachis hypogaea (peanut) (Eukaryotes > Plants > Eudicots > Pea family)
Projected from a reference pathway through KEGG orthologs, so not all of it need apply to this organism.

[Reactions]
Succinate + Quinone => Fumarate + Hydroquinone. Quinone + Succinate <=> Hydroquinone + Fumarate (R02164, EC 1.3.5.1). Catalysed by succinate dehydrogenase (ubiquinone) flavoprotein subunit: 112749153, 112800700; succinate dehydrogenase (ubiquinone) iron-sulfur subunit: 112697258, 112744400, 112755157, 112797690; succinate dehydrogenase (ubiquinone) cytochrome b560 subunit: 112737530, 112789604; succinate dehydrogenase (ubiquinone) subunit 4: 112702729, 112727261, 112740859, 112764339, 112795578.
Ubiquinone + NADH + H+ => Ubiquinol + NAD+. Ubiquinone + NADH + H+ + 4 H+ <=> Ubiquinol + NAD+ + 4 H+ (R11945, EC 7.1.1.2). Catalysed by NADH-ubiquinone oxidoreductase chain 1: 112754623, 114926186, 114927343; NADH-ubiquinone oxidoreductase chain 2: 112754622; NADH-ubiquinone oxidoreductase chain 4: 112754387, 114927292; NADH-ubiquinone oxidoreductase chain 6: 112754620; NADH dehydrogenase (ubiquinone) Fe-S protein 1: 112733730, 112791656; NADH dehydrogenase (ubiquinone) Fe-S protein 2: 114925670, 114926182; NADH dehydrogenase (ubiquinone) Fe-S protein 7: 112697679, 112755973; NADH dehydrogenase (ubiquinone) Fe-S protein 8: 112735580, 112792021; NADH dehydrogenase (ubiquinone) flavoprotein 1: 112711228, 112777598; NADH dehydrogenase (ubiquinone) flavoprotein 2: 112706328, 112765192; NAD(P)H-quinone oxidoreductase subunit 1: ndhA (36489224); NAD(P)H-quinone oxidoreductase subunit 3: ndhC (36489130); NAD(P)H-quinone oxidoreductase subunit 4: ndhD (36489219); NAD(P)H-quinone oxidoreductase subunit 4L: ndhE (36489221); NAD(P)H-quinone oxidoreductase subunit 5: ndhF (36489215); NAD(P)H-quinone oxidoreductase subunit 6: ndhG (36489222); NAD(P)H-quinone oxidoreductase subunit H: ndhH (36489225); NAD(P)H-quinone oxidoreductase subunit I: ndhI (36489223); NAD(P)H-quinone oxidoreductase subunit J: ndhJ (36489131); NAD(P)H-quinone oxidoreductase subunit K: 112727399, 112770624, 114927093.
Ubiquinone + Succinate <=> Ubiquinol + Fumarate (R13223, EC 1.3.5.1). Catalysed by succinate dehydrogenase (ubiquinone) flavoprotein subunit: 112749153, 112800700; succinate dehydrogenase (ubiquinone) iron-sulfur subunit: 112697258, 112744400, 112755157, 112797690.

[Other genes on the map]
112697089: cytochrome b-c1 complex subunit Rieske-4, mitochondrial [K00411; EC 7.1.1.8]
112697090: cytochrome b-c1 complex subunit Rieske-4, mitochondrial-like [K00411; EC 7.1.1.8]
112697091: cytochrome b-c1 complex subunit Rieske-4, mitochondrial [K00411; EC 7.1.1.8]
112754982: cytochrome b-c1 complex subunit Rieske-4, mitochondrial [K00411; EC 7.1.1.8]
112754983: cytochrome b-c1 complex subunit Rieske-4, mitochondrial [K00411; EC 7.1.1.8]
112754985: cytochrome b-c1 complex subunit Rieske-4, mitochondrial [K00411; EC 7.1.1.8]
112716767: cytochrome c1-2, heme protein, mitochondrial [K00413]
112695252: soluble inorganic pyrophosphatase 1 [K01507; EC 3.6.1.1]
112714759: soluble inorganic pyrophosphatase 6, chloroplastic [K01507; EC 3.6.1.1]
112726616: soluble inorganic pyrophosphatase 1 [K01507; EC 3.6.1.1]
112727258: soluble inorganic pyrophosphatase 4 [K01507; EC 3.6.1.1]
112728673: soluble inorganic pyrophosphatase 6, chloroplastic [K01507; EC 3.6.1.1]
112734642: soluble inorganic pyrophosphatase 1 [K01507; EC 3.6.1.1]
112742053: soluble inorganic pyrophosphatase 4 [K01507; EC 3.6.1.1]
112749449: soluble inorganic pyrophosphatase [K01507; EC 3.6.1.1]
112754090: soluble inorganic pyrophosphatase 1 [K01507; EC 3.6.1.1]
112758912: soluble inorganic pyrophosphatase 4 isoform X1 [K01507; EC 3.6.1.1]
112782325: soluble inorganic pyrophosphatase 6, chloroplastic [K01507; EC 3.6.1.1]
112791336: soluble inorganic pyrophosphatase 6, chloroplastic [K01507; EC 3.6.1.1]
112800737: soluble inorganic pyrophosphatase [K01507; EC 3.6.1.1]
112806015: soluble inorganic pyrophosphatase 4 isoform X1 [K01507; EC 3.6.1.1]
112695240: ATPase 10, plasma membrane-type isoform X1 [K01535; EC 7.1.2.1]
112697903: plasma membrane ATPase 4 [K01535; EC 7.1.2.1]
112701021: ATPase 8, plasma membrane-type [K01535; EC 7.1.2.1]
112703802: ATPase 9, plasma membrane-type [K01535; EC 7.1.2.1]
112707781: plasma membrane ATPase 4 isoform X1 [K01535; EC 7.1.2.1]
112709760: plasma membrane ATPase-like [K01535; EC 7.1.2.1]
112710641: ATPase 11, plasma membrane-type isoform X1 [K01535; EC 7.1.2.1]
112716360: plasma membrane ATPase 1 [K01535; EC 7.1.2.1]
112722442: ATPase 11, plasma membrane-type [K01535; EC 7.1.2.1]
112723389: ATPase 8, plasma membrane-type [K01535; EC 7.1.2.1]
112723576: plasma membrane ATPase 4 [K01535; EC 7.1.2.1]
112737999: ATPase 8, plasma membrane-type isoform X1 [K01535; EC 7.1.2.1]
112741858: plasma membrane ATPase 4 [K01535; EC 7.1.2.1]
112744412: plasma membrane ATPase 1 isoform X2 [K01535; EC 7.1.2.1]
112755481: plasma membrane ATPase 4 [K01535; EC 7.1.2.1]
112755623: plasma membrane ATPase 4 [K01535; EC 7.1.2.1]
112758602: ATPase 10, plasma membrane-type [K01535; EC 7.1.2.1]
112768969: plasma membrane ATPase 4 [K01535; EC 7.1.2.1]
112772481: ATPase 9, plasma membrane-type [K01535; EC 7.1.2.1]
112779645: plasma membrane ATPase-like [K01535; EC 7.1.2.1]
112782477: plasma membrane ATPase 1 [K01535; EC 7.1.2.1]
112790144: ATPase 8, plasma membrane-type isoform X1 [K01535; EC 7.1.2.1]
112795345: plasma membrane ATPase 1 isoform X1 [K01535; EC 7.1.2.1]
112796571: plasma membrane ATPase 4-like [K01535; EC 7.1.2.1]
112778509: uncharacterized protein LOC112778509 [K02108]
atpI (36489159): ATP synthase CF0 subunit IV [K02108]
112707907: ATP synthase subunit b', chloroplastic [K02109]
112771668: ATP synthase subunit b', chloroplastic [K02109]
atpF (36489161): ATP synthase CF0 subunit I [K02109]
atpH (36489160): ATP synthase CF0 subunit III [K02110]
atpA (36489162): ATP synthase CF1 alpha subunit [K02111; EC 7.1.2.2, 7.2.2.1]
112727398: ATP synthase subunit beta, chloroplastic [K02112; EC 7.1.2.2, 7.2.2.1]
112733959: ATP synthase subunit beta, chloroplastic [K02112; EC 7.1.2.2, 7.2.2.1]
114927092: ATP synthase subunit beta, chloroplastic [K02112; EC 7.1.2.2, 7.2.2.1]
atpB (36489125): ATP synthase CF1 beta subunit [K02112; EC 7.1.2.2, 7.2.2.1]
112722247: ATP synthase delta chain, chloroplastic [K02113]
112805237: ATP synthase delta chain, chloroplastic isoform X2 [K02113]
atpE (36489126): ATP synthase CF1 epsilon subunit [K02114]
112720273: ATP synthase subunit gamma, chloroplastic [K02115]
112741215: ATP synthase gamma chain, chloroplastic [K02115]
112744948: ATP synthase gamma chain, chloroplastic [K02115]
112776091: ATP synthase gamma chain 1, chloroplastic-like [K02115]
112789985: ATP synthase gamma chain, chloroplastic [K02115]
112795918: ATP synthase gamma chain, chloroplastic [K02115]
112798236: ATP synthase gamma chain, chloroplastic [K02115]
112769536: ATP synthase subunit a [K02126]
114926179: ATP synthase subunit alpha, mitochondrial [K02132]
112712011: ATP synthase subunit beta, mitochondrial [K02133; EC 7.1.2.2]
112777199: ATP synthase subunit beta, mitochondrial [K02133; EC 7.1.2.2]
112777510: ATP synthase subunit delta', mitochondrial [K02134]
112740810: F-type H+-transporting ATPase subunit epsilon [K02135]
112712568: ATP synthase subunit d, mitochondrial-like [K02138]
112712571: ATP synthase subunit d, mitochondrial [K02138]
112720392: V-type proton ATPase subunit H [K02144]
112748887: V-type proton ATPase subunit H [K02144]
112788984: V-type proton ATPase subunit H [K02144]
112800638: V-type proton ATPase subunit H [K02144]
112740792: V-type proton ATPase catalytic subunit A [K02145; EC 7.1.2.2]
112795516: V-type proton ATPase catalytic subunit A [K02145; EC 7.1.2.2]
112731880: V-type proton ATPase subunit E isoform X1 [K02150]
112769425: V-type proton ATPase subunit E2 [K02150]
112759181: V-type proton ATPase subunit G isoform X1 [K02152]
112701900: V-type proton ATPase subunit e1 [K02153]
112767150: V-type proton ATPase subunit e1 [K02153]
112703153: V-type proton ATPase 16 kDa proteolipid subunit isoform X1 [K02155]
112749511: V-type proton ATPase 16 kDa proteolipid subunit [K02155]
112800793: V-type proton ATPase 16 kDa proteolipid subunit [K02155]
140183469: cytochrome c oxidase subunit 1 [K02256; EC 7.1.1.9]
112712349: protoheme IX farnesyltransferase, mitochondrial [K02257; EC 2.5.1.141]
112776545: protoheme IX farnesyltransferase, mitochondrial [K02257; EC 2.5.1.141]
112733753: cytochrome c oxidase assembly protein COX11, mitochondrial [K02258]
112764720: cytochrome c oxidase assembly protein COX11, mitochondrial isoform X1 [K02258]
112791672: cytochrome c oxidase assembly protein COX11, mitochondrial [K02258]
112728187: heme A synthase COX15 [K02259; EC 1.17.99.9]
112751908: heme A synthase COX15 isoform X1 [K02259; EC 1.17.99.9]
112707408: cytochrome c oxidase copper chaperone 2 [K02260]
112737973: cytochrome c oxidase copper chaperone 2 isoform X2 [K02260]
112790115: cytochrome c oxidase copper chaperone 2 [K02260]
112742270: cytochrome c oxidase subunit 2-like [K02261]
112770905: cytochrome c oxidase subunit 2 [K02261]
114926177: cytochrome c oxidase subunit 2-like [K02261]
114926187: uncharacterized protein [K02261]
114927242: cytochrome c oxidase subunit 2-like [K02261]
114927342: cytochrome c oxidase subunit 2 [K02261]
112770906: LOW QUALITY PROTEIN: cytochrome c oxidase subunit 3 [K02262]
112709804: putative cytochrome c oxidase subunit 5b-like [K02265]
112702808: internal alternative NAD(P)H-ubiquinone oxidoreductase A2, mitochondrial [K03885; EC 1.6.5.9]
112707081: external alternative NAD(P)H-ubiquinone oxidoreductase B1, mitochondrial isoform X1 [K03885; EC 1.6.5.9]
112714667: external alternative NAD(P)H-ubiquinone oxidoreductase B2, mitochondrial [K03885; EC 1.6.5.9]
112719993: internal alternative NAD(P)H-ubiquinone oxidoreductase A1, mitochondrial isoform X1 [K03885; EC 1.6.5.9]
112728624: external alternative NAD(P)H-ubiquinone oxidoreductase B3, mitochondrial [K03885; EC 1.6.5.9]
112732925: external alternative NAD(P)H-ubiquinone oxidoreductase B3, mitochondrial-like [K03885; EC 1.6.5.9]
112733418: internal alternative NAD(P)H-ubiquinone oxidoreductase A1, mitochondrial [K03885; EC 1.6.5.9]
112737612: external alternative NAD(P)H-ubiquinone oxidoreductase B1, mitochondrial [K03885; EC 1.6.5.9]
112764526: internal alternative NAD(P)H-ubiquinone oxidoreductase A2, mitochondrial [K03885; EC 1.6.5.9]
112771546: external alternative NAD(P)H-ubiquinone oxidoreductase B1, mitochondrial [K03885; EC 1.6.5.9]
112785033: external alternative NAD(P)H-ubiquinone oxidoreductase B2, mitochondrial isoform X1 [K03885; EC 1.6.5.9]
112789739: external alternative NAD(P)H-ubiquinone oxidoreductase B3, mitochondrial-like [K03885; EC 1.6.5.9]
112789740: external alternative NAD(P)H-ubiquinone oxidoreductase B1, mitochondrial [K03885; EC 1.6.5.9]
112791379: external alternative NAD(P)H-ubiquinone oxidoreductase B3, mitochondrial [K03885; EC 1.6.5.9]
112791404: internal alternative NAD(P)H-ubiquinone oxidoreductase A1, mitochondrial [K03885; EC 1.6.5.9]
112792367: internal alternative NAD(P)H-ubiquinone oxidoreductase A1, mitochondrial isoform X1 [K03885; EC 1.6.5.9]
112772100: NADH dehydrogenase [ubiquinone] iron-sulfur protein 4, mitochondrial [K03937]
112800475: NADH dehydrogenase [ubiquinone] iron-sulfur protein 4, mitochondrial isoform X2 [K03937]
112772649: NADH dehydrogenase [ubiquinone] 1 alpha subcomplex subunit 6 [K03950]
112741332: acyl carrier protein 3, mitochondrial [K03955]
112712188: NADH dehydrogenase [ubiquinone] 1 beta subcomplex subunit 7 [K03963]
112749766: cytochrome c [K08738]
112801377: cytochrome c [K08738]
112796281: probable NADH dehydrogenase [ubiquinone] 1 alpha subcomplex subunit 12 [K11352]

This pathway is Oxidative phosphorylation - Arachis hypogaea (peanut).
KEGG pathway ahf00190
Class: Metabolism > Energy metabolism

[Modules complete in this genome]
Succinate dehydrogenase (ubiquinone) (M00148)
F-type ATPase, prokaryotes and chloroplasts (M00157)
